Riboflavin/FAD biosynthesis in Rhodopseudomonas palustris CGA009

Genome GCF_000195775.2 (Alphaproteobacteria); 8 of 12 orthologous groups present.

- ribA, GTP cyclohydrolase II (COG0807; EC 3.5.4.25): TX73_RS05620 (WP_012494818.1, 359 aa)
  GTP + 4 H2O = 2,5-diamino-6-hydroxy-4-(5-phosphoribosylamino)-pyrimidine + formate + 2 phosphate + 3 H(+)
- ArfB, 2-amino-5-formylamino-6-ribosylaminopyrimidin-4-one 5'-monophosphate deformylase (COG1402; EC 3.5.1.102): TX73_RS02440 (WP_011156039.1, 270 aa)
  2-amino-5-formylamino-6-(5-phospho-D-ribosylamino)pyrimidin-4(3H)-one + H2O = 2,5-diamino-6-(1-D-ribosylamino)pyrimidin-4(3H)-one 5'-phosphate + formate + H(+)
- RibD1, Diaminohydroxyphosphoribosylaminopyrimidine deaminase (COG0117; EC 3.5.4.26): TX73_RS14125 (WP_011158277.1, 389 aa)
  2,5-diamino-6-hydroxy-4-(5-phosphoribosylamino)-pyrimidine + H2O + H(+) = 5-amino-6-(5-phospho-D-ribosylamino)uracil + NH4(+)
- RibD2, 5-amino-6-(5-phosphoribosylamino)uracil reductase (COG1985; EC 1.1.1.193): TX73_RS14125 (WP_011158277.1, 389 aa)
  5-amino-6-(5-phospho-D-ribitylamino)uracil + NADP(+) = 5-amino-6-(5-phospho-D-ribosylamino)uracil + NADPH + H(+)
- RibB, 3,4-dihydroxy-2-butanone 4-phosphate synthase (COG0108; EC 4.1.99.12): TX73_RS05620 (WP_012494818.1, 359 aa)
  D-ribulose 5-phosphate = (2S)-2-hydroxy-3-oxobutyl phosphate + formate + H(+)
- RibE, 6,7-dimethyl-8-ribityllumazine synthase (COG0054; EC 2.5.1.78): TX73_RS14135 (WP_011158279.1, 163 aa), TX73_RS22615 (WP_042441302.1, 177 aa)
  (2S)-2-hydroxy-3-oxobutyl phosphate + 5-amino-6-(D-ribitylamino)uracil = 6,7-dimethyl-8-(1-D-ribityl)lumazine + phosphate + 2 H2O + H(+)
- RibC, Riboflavin synthase (COG0307; EC 2.5.1.9): TX73_RS14130 (WP_011158278.1, 202 aa)
  2 6,7-dimethyl-8-(1-D-ribityl)lumazine + H(+) = 5-amino-6-(D-ribitylamino)uracil + riboflavin
- RibF1, FAD synthase (COG0196; EC 2.7.7.2): TX73_RS22700 (WP_011159913.1, 322 aa)
  FMN + ATP + H(+) = FAD + diphosphate
Not found in this genome: gch3 (COG2429), RibCA (COG1731), RifK (COG1339), RibL (COG0615)
